Receptor: MC1R
Organism: Gallus gallus
Protein name: Melanocyte-stimulating hormone receptor

Ligands in cell-cell communication lists:
1. AGRP: listed by ConnectomeDB2025; inferred from the human pair; PMID 9450927
2. ASIP: listed by ConnectomeDB2025; inferred from the human pair; PMID 9058374
3. POMC: listed by ConnectomeDB2025; inferred from the human pair; PMID 10942578, 11041375, 1516719, 7774675